Membrane Lipid Metabolism in Leucobacter komagatae VKM ST2845
Subsystem of EMBL GEMs Leucobacter komagatae VKM ST2845, a genome-scale metabolic model of Leucobacter komagatae VKM ST2845. It holds 51 reactions and 22 genes.
The model file names no subsystems; reactions are grouped by the subsystem or pathway that their identifiers have in BiGG, VMH, KEGG or MetaCyc, so a group may be only a fragment of its pathway.

1. Acyl-CoA dehydrogenase (butanoyl-CoA) (ACOAD1f), EC 1.3.99.3
   Butanoyl-CoA + FAD <=> Crotonoyl-CoA + FADH2  (cytosol)
   Genes: WP_042543295.1 or WP_042545542.1

2. 3-hydroxyacyl-CoA dehydratase (3-hydroxybutanoyl-CoA) (ECOAH1), EC 4.2.1.55
   (S)-3-Hydroxybutanoyl-CoA <=> Crotonoyl-CoA + H2O  (cytosol)
   Genes: WP_042542484.1 or WP_042543068.1 or WP_042543233.1 or WP_042543432.1 or WP_042544661.1 or WP_052492690.1

3. Acyl-CoA dehydrogenase (hexanoyl-CoA) (ACOAD2f), EC 1.3.99.3
   FAD + Hexanoyl-CoA (n-C6:0CoA) <=> FADH2 + Trans-Hex-2-enoyl-CoA  (cytosol)
   Genes: WP_042543295.1 or WP_042545542.1

4. 3-hydroxyacyl-CoA dehydratase (3-hydroxyhexanoyl-CoA) (ECOAH2), EC 4.2.1.74
   (S)-3-Hydroxyhexanoyl-CoA <=> H2O + Trans-Hex-2-enoyl-CoA  (cytosol)
   Genes: WP_042542484.1 or WP_042543068.1 or WP_042543233.1 or WP_042543432.1 or WP_042544661.1 or WP_042545435.1 or WP_052492690.1

5. Acyl-CoA dehydrogenase (octanoyl-CoA) (ACOAD3f), EC 1.3.99.3
   FAD + Octanoyl-CoA (n-C8:0CoA) <=> FADH2 + Trans-Oct-2-enoyl-CoA  (cytosol)
   Genes: WP_042543295.1 or WP_042545542.1

6. 3-hydroxyacyl-CoA dehydratase (3-hydroxyoctanoyl-CoA) (ECOAH3), EC 4.2.1.74
   (S)-3-Hydroxyoctanoyl-CoA <=> H2O + Trans-Oct-2-enoyl-CoA  (cytosol)
   Genes: WP_042542484.1 or WP_042543068.1 or WP_042543233.1 or WP_042543432.1 or WP_042544661.1 or WP_042545435.1 or WP_052492690.1

7. Acyl-CoA dehydrogenase (dodecanoyl-CoA) (ACOAD5f), EC 1.3.99.3
   Dodecanoyl-CoA (n-C12:0CoA) + FAD => Trans-Dodec-2-enoyl-CoA + FADH2  (cytosol)
   Genes: WP_042543295.1 or WP_042545542.1

8. 3-hydroxyacyl-CoA dehydratase (3-hydroxydodecanoyl-CoA) (ECOAH5), EC 4.2.1.74
   (S)-3-Hydroxydodecanoyl-CoA <=> Trans-Dodec-2-enoyl-CoA + H2O  (cytosol)
   Genes: WP_042542484.1 or WP_042543068.1 or WP_042543233.1 or WP_042543432.1 or WP_042544661.1 or WP_052492690.1

9. Acyl-CoA dehydrogenase (tetradecanoyl-CoA) (ACOAD6f), EC 1.3.99.3
   FAD + Tetradecanoyl-CoA (n-C14:0CoA) <=> FADH2 + Trans-Tetradec-2-enoyl-CoA  (cytosol)
   Genes: WP_042543295.1 or WP_042545542.1

10. 3-cis-2-trans-enoyl-CoA isomerase (CTECOAI6), EC 5.3.3.8
   Tetradecenoyl-CoA (n-C14:1CoA) <=> Trans-Tetradec-2-enoyl-CoA  (cytosol)
   Genes: WP_042543068.1 or WP_042543233.1 or WP_042544661.1 or WP_052492690.1

11. 3-hydroxyacyl-CoA dehydratase (3-hydroxytetradecanoyl-CoA) (ECOAH6), EC 4.2.1.74
   (S)-3-Hydroxytetradecanoyl-CoA <=> H2O + Trans-Tetradec-2-enoyl-CoA  (cytosol)
   Genes: WP_042542484.1 or WP_042543068.1 or WP_042543233.1 or WP_042543432.1 or WP_042544661.1 or WP_042545435.1 or WP_052492690.1

12. Acyl-CoA dehydrogenase (octadecanoyl-CoA) (ACOAD8f)
   FAD + Stearoyl-CoA (n-C18:0CoA) <=> FADH2 + Trans-Octadec-2-enoyl-CoA  (cytosol)
   Genes: WP_042543295.1 or WP_042545542.1

13. 3-cis-2-trans-enoyl-CoA isomerase (CTECOAI8), EC 5.3.3.8
   Octadecenoyl-CoA (n-C18:1CoA) <=> Trans-Octadec-2-enoyl-CoA  (cytosol)
   Genes: WP_042543068.1 or WP_042543233.1 or WP_042544661.1 or WP_052492690.1

14. 3-hydroxyacyl-CoA dehydratase (3-hydroxyoctadecanoyl-CoA) (ECOAH8), EC 4.2.1.134
   (S)-3-Hydroxyoctadecanoyl-CoA <=> H2O + Trans-Octadec-2-enoyl-CoA  (cytosol)
   Genes: WP_042543068.1 or WP_042543233.1 or WP_042543432.1 or WP_042544661.1 or WP_052492690.1

15. 3-cis-2-trans-enoyl-CoA isomerase (CTECOAI7), EC 5.3.3.8
   Hexadecenoyl-CoA (n-C16:1CoA) <=> Trans-Hexadec-2-enoyl-CoA  (cytosol)
   Genes: WP_042543068.1 or WP_042543233.1 or WP_042544661.1 or WP_052492690.1

16. Acyl-CoA dehydrogenase (hexadecanoyl-CoA) (ACOAD7f), EC 1.3.99.3
   FAD + Palmitoyl-CoA (n-C16:0CoA) <=> FADH2 + Trans-Hexadec-2-enoyl-CoA  (cytosol)
   Genes: WP_042543295.1 or WP_042545542.1

17. 3-hydroxyacyl-CoA dehydratase (3-hydroxyhexadecanoyl-CoA) (ECOAH7), EC 4.2.1.74
   (S)-3-Hydroxyhexadecanoyl-CoA <=> H2O + Trans-Hexadec-2-enoyl-CoA  (cytosol)
   Genes: WP_042542484.1 or WP_042543068.1 or WP_042543233.1 or WP_042543432.1 or WP_042544661.1 or WP_042545435.1 or WP_052492690.1

18. Acetyl-CoA C-acetyltransferase (ACACT1r), EC 2.3.1.9
   2 Acetyl-CoA <=> Acetoacetyl-CoA + CoA  (cytosol)
   Genes: WP_042542455.1 or WP_042543003.1 or WP_042545359.1

19. 3-hydroxyacyl-CoA dehydrogenase (acetoacetyl-CoA) (HACD1), EC 1.1.1.35
   Acetoacetyl-CoA + H+ + NADH <=> (S)-3-Hydroxybutanoyl-CoA + NAD+  (cytosol)
   Genes: WP_042543252.1 or WP_042543432.1 or WP_042544036.1

20. 3-hydroxyacyl-CoA dehydrogenase (acetoacetyl-CoA) (HACD1i), EC 1.1.1.35
   (S)-3-Hydroxybutanoyl-CoA + NAD+ => Acetoacetyl-CoA + H+ + NADH  (cytosol)
   Genes: WP_042543432.1 or WP_042545383.1

21. 3-ketoacyl-CoA thiolase (KAT1), EC 2.3.1.9
   Acetoacetyl-CoA + CoA => 2 Acetyl-CoA  (cytosol)
   Genes: WP_042543003.1 or WP_042543431.1

22. Acetyl-CoA C-acyltransferase (butanoyl-CoA) (r) (ACACT2r), EC 2.3.1.9
   Acetyl-CoA + Butanoyl-CoA <=> 3-Oxohexanoyl-CoA + CoA  (cytosol)
   Genes: WP_042542455.1 or WP_042543003.1

23. 3-hydroxyacyl-CoA dehydrogenase (3-oxohexanoyl-CoA) (HACD2), EC 1.1.1.35
   3-Oxohexanoyl-CoA + H+ + NADH <=> (S)-3-Hydroxyhexanoyl-CoA + NAD+  (cytosol)
   Genes: WP_042543252.1 or WP_042543432.1 or WP_042544036.1

24. 3-hydroxyacyl-CoA dehydrogenase (3-oxohexanoyl-CoA) (HACD2i), EC 1.1.1.35
   (S)-3-Hydroxyhexanoyl-CoA + NAD+ => 3-Oxohexanoyl-CoA + H+ + NADH  (cytosol)
   Genes: WP_042543432.1 or WP_042545383.1

25. Acetyl-CoA C-acyltransferase (hexanoyl-CoA) (r) (ACACT3r), EC 2.3.1.9
   Acetyl-CoA + Hexanoyl-CoA (n-C6:0CoA) <=> 3-Oxooctanoyl-CoA + CoA  (cytosol)
   Genes: WP_042542455.1 or WP_042543003.1

26. 3-hydroxyacyl-CoA dehydrogenase (3-oxooctanoyl-CoA) (HACD3), EC 1.1.1.35
   3-Oxooctanoyl-CoA + H+ + NADH <=> (S)-3-Hydroxyoctanoyl-CoA + NAD+  (cytosol)
   Genes: WP_042543252.1 or WP_042543432.1 or WP_042544036.1

27. 3-hydroxyacyl-CoA dehydrogenase (3-oxooctanoyl-CoA) (HACD3i), EC 1.1.1.35
   (S)-3-Hydroxyoctanoyl-CoA + NAD+ => 3-Oxooctanoyl-CoA + H+ + NADH  (cytosol)
   Genes: WP_042543432.1 or WP_042545383.1

28. Acetyl-CoA C-acyltransferase (octanoyl-CoA) (r) (ACACT4r), EC 2.3.1.9
   Acetyl-CoA + Octanoyl-CoA (n-C8:0CoA) <=> 3-Oxodecanoyl-CoA + CoA  (cytosol)
   Genes: WP_042542455.1 or WP_042543003.1

29. 3-hydroxyacyl-CoA dehydrogenase (3-oxodecanoyl-CoA) (HACD4), EC 1.1.1.35
   3-Oxodecanoyl-CoA + H+ + NADH <=> (S)-3-Hydroxydecanoyl-CoA + NAD+  (cytosol)
   Genes: WP_042543252.1 or WP_042543432.1 or WP_042544036.1

30. 3-hydroxyacyl-CoA dehydratase (3-hydroxydecanoyl-CoA) (ECOAH4), EC 4.2.1.74
   (S)-3-Hydroxydecanoyl-CoA <=> Trans-Dec-2-enoyl-CoA + H2O  (cytosol)
   Genes: WP_042542484.1 or WP_042543068.1 or WP_042543233.1 or WP_042543432.1 or WP_042544661.1 or WP_042545435.1 or WP_052492690.1

31. Acyl-CoA dehydrogenase (decanoyl-CoA) (ACOAD4f), EC 1.3.99.3
   Decanoyl-CoA (n-C10:0CoA) + FAD <=> Trans-Dec-2-enoyl-CoA + FADH2  (cytosol)
   Genes: WP_042543295.1 or WP_042545542.1

32. 3-hydroxyacyl-CoA dehydrogenase (3-oxodecanoyl-CoA) (HACD4i), EC 1.1.1.35
   (S)-3-Hydroxydecanoyl-CoA + NAD+ => 3-Oxodecanoyl-CoA + H+ + NADH  (cytosol)
   Genes: WP_042543432.1 or WP_042545383.1

33. Acetyl-CoA C-acyltransferase (dodecanoyl-CoA) (r) (ACACT6r), EC 2.3.1.9
   Acetyl-CoA + Dodecanoyl-CoA (n-C12:0CoA) <=> 3-Oxotetradecanoyl-CoA + CoA  (cytosol)
   Genes: WP_042542455.1 or WP_042543003.1

34. 3-hydroxyacyl-CoA dehydrogenase (3-oxotetradecanoyl-CoA) (HACD6), EC 1.1.1.35
   3-Oxotetradecanoyl-CoA + H+ + NADH <=> (S)-3-Hydroxytetradecanoyl-CoA + NAD+  (cytosol)
   Genes: WP_042543252.1 or WP_042543432.1 or WP_042544036.1

35. 3-hydroxyacyl-CoA dehydrogenase (3-oxotetradecanoyl-CoA) (HACD6i), EC 1.1.1.35
   (S)-3-Hydroxytetradecanoyl-CoA + NAD+ => 3-Oxotetradecanoyl-CoA + H+ + NADH  (cytosol)
   Genes: WP_042543432.1 or WP_042545383.1

36. Acetyl-CoA C-acyltransferase (tetradecanoyl-CoA) (r) (ACACT7r), EC 2.3.1.9
   Acetyl-CoA + Tetradecanoyl-CoA (n-C14:0CoA) <=> 3-Oxohexadecanoyl-CoA + CoA  (cytosol)
   Genes: WP_042542455.1 or WP_042543003.1

37. 3-hydroxyacyl-CoA dehydrogenase (3-oxohexadecanoyl-CoA) (HACD7), EC 1.1.1.35
   3-Oxohexadecanoyl-CoA + H+ + NADH <=> (S)-3-Hydroxyhexadecanoyl-CoA + NAD+  (cytosol)
   Genes: WP_042543252.1 or WP_042543432.1 or WP_042544036.1

38. 3-hydroxyacyl-CoA dehydrogenase (3-oxohexadecanoyl-CoA) (HACD7i), EC 1.1.1.35
   (S)-3-Hydroxyhexadecanoyl-CoA + NAD+ => 3-Oxohexadecanoyl-CoA + H+ + NADH  (cytosol)
   Genes: WP_042543432.1 or WP_042545383.1

39. Acetyl-CoA acyltransferase (hexadecanoyl-CoA), (r) (ACACT8r)
   3-Oxooctadecanoyl-CoA + CoA <=> Acetyl-CoA + Palmitoyl-CoA (n-C16:0CoA)  (cytosol)
   Genes: WP_042543003.1

40. Acetyl-CoA carboxylase (ACCOAC), EC 6.4.1.2
   Acetyl-CoA + ATP + Bicarbonate => ADP + H+ + Malonyl-CoA + Phosphate  (cytosol)
   Genes: WP_042543859.1 and WP_042544255.1

41. Malonyl-CoA-ACP transacylase (MCOATA), EC 2.3.1.86
   Acyl carrier protein + Malonyl-CoA <=> CoA + Malonyl-[acyl-carrier protein]  (cytosol)
   Genes: WP_042543500.1

42. Beta-ketoacyl-ACP synthase (KAS14), EC 2.3.1.86
   Acetyl-ACP + H+ + Malonyl-[acyl-carrier protein] => Acyl carrier protein + Acetoacetyl-ACP + CO2  (cytosol)
   Genes: WP_042543501.1 or WP_042543653.1

43. Acetyl-CoA ACP transacylase (ACOATA), EC 2.3.1.86
   Acyl carrier protein + Acetyl-CoA <=> Acetyl-ACP + CoA  (cytosol)
   Genes: WP_042543501.1

44. Beta-ketoacyl-ACP synthase (2) (KAS15), EC 2.3.1.180
   Acetyl-CoA + H+ + Malonyl-[acyl-carrier protein] => Acetoacetyl-ACP + CO2 + CoA  (cytosol)
   Genes: WP_042543501.1

45. 3-hydroxy-myristoyl-ACP synthesis (KAS16)
   Dodecanoyl-ACP (n-C12:0ACP) + 2 H+ + Malonyl-[acyl-carrier protein] + NADPH => (R)-3-Hydroxytetradecanoyl-[acyl-carrier protein] + Acyl carrier protein + CO2 + NADP+  (cytosol)
   Genes: WP_042542454.1 and WP_042543653.1

46. Malonyl-ACP decarboxylase (MACPD), EC 4.1.1.87
   H+ + Malonyl-[acyl-carrier protein] => Acetyl-ACP + CO2  (cytosol)
   Genes: WP_042543501.1

47. Acetyl-CoA C-acyltransferase (decanoyl-CoA) (r) (ACACT5r), EC 2.3.1.9
   3-Oxododecanoyl-CoA + CoA => Acetyl-CoA + Decanoyl-CoA (n-C10:0CoA)  (cytosol)
   Genes: WP_042542455.1 or WP_042543003.1

48. 3-hydroxyacyl-CoA dehydrogenase (3-oxododecanoyl-CoA) (HACD5), EC 1.1.1.35
   3-Oxododecanoyl-CoA + H+ + NADH <=> (S)-3-Hydroxydodecanoyl-CoA + NAD+  (cytosol)
   Genes: WP_042543252.1 or WP_042543432.1 or WP_042544036.1

49. 3-hydroxyacyl-CoA dehydrogenase (3-oxododecanoyl-CoA) (HACD5i), EC 1.1.1.35
   (S)-3-Hydroxydodecanoyl-CoA + NAD+ => 3-Oxododecanoyl-CoA + H+ + NADH  (cytosol)
   Genes: WP_042543432.1 or WP_042545383.1

50. 3-hydroxyacyl-CoA dehydrogenase (3-oxooctadecanoyl-CoA), peroxisomal (HACD8), EC 1.1.1.35
   3-Oxooctadecanoyl-CoA + H+ + NADH <=> (S)-3-Hydroxyoctadecanoyl-CoA + NAD+  (cytosol)
   Genes: WP_042543252.1 or WP_042543432.1 or WP_042544036.1

51. 3-hydroxyacyl-CoA dehydrogenase (3-oxooctadecanoyl-CoA) (HACD8i), EC 1.1.1.35
   (S)-3-Hydroxyoctadecanoyl-CoA + NAD+ => 3-Oxooctadecanoyl-CoA + H+ + NADH  (cytosol)
   Genes: WP_042543432.1